Triacylglycerol biosynthesis in Juglans regia

Class: Glycerolipid metabolism. Proteins placed by automatic annotation (unreviewed entries).

Member: diacylglycerol O-acyltransferase (EC 2.3.1.20); long-chain-alcohol O-fatty-acyltransferase (EC 2.3.1.75). Genes: LOC108981465 (A0A2I4DM16), LOC108986612 (A0A2I4E612), LOC108988943 (A0A2I4EEU0), LOC108989260 (A0A2I4EG31), LOC109019631 (A0A6P9E3S2), LOC109021285 (A0A6P9E3S8), LOC108986614 (A0A6P9E5H8)
  an acyl-CoA + a 1,2-diacyl-sn-glycerol = a triacyl-sn-glycerol + CoA [RHEA:10868]
  a long chain fatty alcohol + a fatty acyl-CoA = a long-chain alcohol wax ester + CoA [RHEA:38443]
Other members. Genes: LOC109009971 (A0A2I4GQN1), LOC109021285 (A0A6P9EEQ7)
